# Chlorocyclohexane and chlorobenzene degradation - Dechloromonas aromatica
KEGG pathway dar00361
Organism: Dechloromonas aromatica (Prokaryotes > Bacteria > Betaproteobacteria > Dechloromonas)
Genes are placed on KEGG's reference pathway by orthology. The organism may not use every step.
Class: Metabolism > Xenobiotics biodegradation and metabolism

Benzene degradation, benzene => catechol (module M00548, complete in this genome):
1) Benzene => Phenol. Benzene + Oxygen + NADH + H+ <=> Phenol + NAD+ + H2O (R10042, EC 1.14.13.244). Catalysed by phenol/toluene 2-monooxygenase (NADH) P3/A3: Daro_3794; phenol/toluene 2-monooxygenase (NADH) P1/A1: Daro_3796; phenol/toluene 2-monooxygenase (NADH) P2/A2: Daro_3795; phenol/toluene 2-monooxygenase (NADH) P4/A4: Daro_3793; phenol/toluene 2-monooxygenase (NADH) P5/A5: Daro_3792; phenol/toluene 2-monooxygenase (NADH) P0/A0: Daro_3797.
2) Phenol => Catechol. Phenol + Oxygen + NADH + H+ <=> Catechol + NAD+ + H2O (R10043, EC 1.14.13.244). Catalysed by phenol/toluene 2-monooxygenase (NADH) P3/A3: Daro_3794; phenol/toluene 2-monooxygenase (NADH) P1/A1: Daro_3796; phenol/toluene 2-monooxygenase (NADH) P2/A2: Daro_3795; phenol/toluene 2-monooxygenase (NADH) P4/A4: Daro_3793; phenol/toluene 2-monooxygenase (NADH) P5/A5: Daro_3792; phenol/toluene 2-monooxygenase (NADH) P0/A0: Daro_3797.

Further reactions:
* 2,5-Dichloro-carboxymethylenebut-2-en-4-olide => 2,5-Dichloro-4-oxohex-2-enedioate. 2,5-Dichloro-carboxymethylenebut-2-en-4-olide + H2O <=> 2,5-Dichloro-4-oxohex-2-enedioate (R06835, EC 3.1.1.45). Catalysed by carboxymethylenebutenolidase: Daro_0181.
* Chloroacetic acid => Glycolate. Chloroacetic acid + H2O <=> Glycolate + Hydrochloric acid (R05287, EC 3.8.1.3). Catalysed by haloacetate dehalogenase: Daro_3835.
* cis-2-Chloro-4-carboxymethylenebut-2-en-1,4-olide => 2-Chloromaleylacetate. cis-2-Chloro-4-carboxymethylenebut-2-en-1,4-olide + H2O <=> 2-Chloromaleylacetate (R05511, EC 3.1.1.45). Catalysed by carboxymethylenebutenolidase: Daro_0181.
* trans-4-Carboxymethylenebut-2-en-4-olide => 2-Maleylacetate. trans-4-Carboxymethylenebut-2-en-4-olide + H2O <=> 2-Maleylacetate (R06838, EC 3.1.1.45). Catalysed by carboxymethylenebutenolidase: Daro_0181.
* 2,4-Dichlorophenol => 3,5-Dichlorocatechol. 2,4-Dichlorophenol + Oxygen + NADPH + H+ <=> 3,5-Dichlorocatechol + NADP+ + H2O (R03997, EC 1.14.13.20). Catalysed by 2,4-dichlorophenol 6-monooxygenase: Daro_0899.
* 4-Chlorophenol => 4-Chlorocatechol. 4-Chlorophenol + Oxygen + NADPH + H+ <=> 4-Chlorocatechol + NADP+ + H2O (R05441, EC 1.14.13.20). Catalysed by 2,4-dichlorophenol 6-monooxygenase: Daro_0899.
* cis-4-Carboxymethylenebut-2-en-4-olide => 2-Maleylacetate. cis-4-Carboxymethylenebut-2-en-4-olide + H2O <=> 2-Maleylacetate (R03893, EC 3.1.1.45). Catalysed by carboxymethylenebutenolidase: Daro_0181.
* Protoanemonin => cis-Acetylacrylate. Protoanemonin + H2O <=> cis-Acetylacrylate (R05510, EC 3.1.1.45). Catalysed by carboxymethylenebutenolidase: Daro_0181.
* 4-Chlorocatechol => 5-Chloro-2-hydroxymuconic semialdehyde. 4-Chlorocatechol + Oxygen <=> 5-Chloro-2-hydroxymuconic semialdehyde (R05406, EC 1.13.11.2). Catalysed by catechol 2,3-dioxygenase: Daro_2776, Daro_3789, Daro_3805.
* 2,3,5-Trichlorodienelactone => 2,3,5-Trichloromaleylacetate. 2,3,5-Trichlorodienelactone + H2O <=> 2,3,5-Trichloromaleylacetate (R09136, EC 3.1.1.45). Catalysed by carboxymethylenebutenolidase: Daro_0181.

Other genes on the map:
* Daro_3231: Dienelactone hydrolase

Modules complete in this genome:
* Benzene degradation, benzene => catechol (M00548)
